One subsystem of Path2Models BMID000000140883, a genome-scale metabolic model of Methanopyrus kandleri (strain AV19 / DSM 6324 / JCM 9639 / NBRC 100938): 3 reactions and 1 gene.
The model assigns no subsystems; reactions are grouped by the KEGG pathway of their KEGG reaction, so a group may be only a fragment of its pathway. Arrows are two-way because the pipeline did not curate directions.

1. L-Valine:2-oxoglutarate aminotransferase, EC 2.6.1.42, 2.6.1.6
   3-methyl-2-oxobutanoate + L-glutamate <-> L-valine zwitterion + 2-oxoglutarate  (intracellular)
   Genes: ilvE

2. L-Isoleucine:2-oxoglutarate aminotransferase, EC 2.6.1.42, 2.6.1.67
   2-oxoglutarate + L-isoleucine zwitterion <-> (S)-3-methyl-2-oxovalerate + L-glutamate  (intracellular)
   Genes: ilvE

3. L-Leucine:2-oxoglutarate aminotransferase, EC 2.6.1.42, 2.6.1.6, 2.6.1.67
   4-methyl-2-oxopentanoate + L-glutamate <-> L-leucine zwitterion + 2-oxoglutarate  (intracellular)
   Genes: ilvE

Subsystem: Glucosinolate biosynthesis